RNA biosynthesis > organelle machinery > RNA polymerase activities > plastid-encoded RNA polymerase (PEP) complex > essential co-factor components > component PAP10/TrxZ
Arabidopsis thaliana, MapMan bin assignment (MapMan store resource 532)

Identifier: 15.6.1.2.2.10
Parent bin: RNA biosynthesis > organelle machinery > RNA polymerase activities > plastid-encoded RNA polymerase (PEP) complex > essential co-factor components

Genes assigned to this bin (1):
- TRX z (Thioredoxin z)
